Methionine and cysteine metabolism in Caecibacter massiliensis DSM 100188
Subsystem of AGORA2 Caecibacter massiliensis DSM 100188, a genome-scale metabolic model of Caecibacter massiliensis DSM 100188, version 2.01. It holds 17 reactions and 31 genes.

reaction | equation | compartment | EC | gene rule | PMID
Adenosylhomocysteinase | S-Adenosyl-L-homocysteine + Water ⇌ Adenosine + L-homocysteine | cytosol | 3.3.1.1 | BQ2660_RS00275 | -
O-Acetyl-L-homoserine acetate-lyase | O-Acetyl-L-homoserine + Reduced thioredoxin + thiosulfate(2-) ⇌ Acetate + proton + L-homocysteine + Sulfite + Oxidized thioredoxin | cytosol | 2.5.1.49 | BQ2660_RS04765 or BQ2660_RS11150 or BQ2660_RS07315 or BQ2660_RS01415 | -
cysteine synthase (Thiosulfate) | O-Acetyl-L-serine + Reduced thioredoxin + thiosulfate(2-) ⇌ Acetate + L-cysteine + proton + Sulfite + Oxidized thioredoxin | cytosol | 2.5.1.47 | BQ2660_RS07610 or BQ2660_RS05060 | -
Cysteine Transaminase | 2-Oxoglutarate + L-cysteine ⇌ L-glutamate + 3-mercaptopyruvate | cytosol | 2.6.1.1, 2.6.1.3 | BQ2660_RS10345 or BQ2660_RS10370 or BQ2660_RS04525 or BQ2660_RS03845 or BQ2660_RS05125 or BQ2660_RS07165 or BQ2660_RS04215 or BQ2660_RS05355 or BQ2660_RS11635 or BQ2660_RS09090 or BQ2660_RS06045 or BQ2660_RS07870 | -
O-succinylhomoserine lyase (L-cysteine) | L-cysteine + O-Succinyl-L-homoserine → L-cystathionine + proton + Succinate | cytosol | 2.5.1.48 | BQ2660_RS01415 or BQ2660_RS04765 or BQ2660_RS11150 or BQ2660_RS07315 | -
L-methionine-S-oxide reductase, reversible | L-Methionine Sulfoxide + Reduced thioredoxin ⇌ Water + L-methionine + Oxidized thioredoxin | cytosol | 1.8.4.13, 1.8.4.14 | BQ2660_RS02680 or BQ2660_RS06570 | -
Methionine Adenosyltransferase | ATP + Water + L-methionine → S-Adenosyl-L-methionine + hydrogenphosphate + Diphosphate | cytosol | 2.5.1.6 | BQ2660_RS11685 | -
methionine g lyase | Water + L-methionine → 2-Oxobutanoate + Methanethiol + Ammonium | cytosol | 4.4.1.11 | BQ2660_RS04405 or BQ2660_RS04755 | -
5-MethyltetrahydrofolateL-homocysteine S-methyltransferase | 5-Methyltetrahydrofolate + L-homocysteine ⇌ proton + L-methionine + 5,6,7,8-Tetrahydrofolate | cytosol | 2.1.1.13 | BQ2660_RS12090 | -
O-acetylhomoserine (thiol)-lyase | O-Acetyl-L-homoserine + Hydrogen sulfide → Acetate + proton + L-homocysteine | cytosol | 2.5.1.49 | BQ2660_RS04765 or BQ2660_RS07315 or BQ2660_RS11150 or BQ2660_RS01415 | -
homoserine O-succinyltransferase | L-homoserine + Succinyl-CoA → Coenzyme A + O-Succinyl-L-homoserine | cytosol | 2.3.1.46 | BQ2660_RS00710 | -
O-succinylhomoserine lyase (H2S), irreversible | Hydrogen sulfide + O-Succinyl-L-homoserine → proton + L-homocysteine + Succinate | cytosol | 4.2.99.9 | BQ2660_RS01415 or BQ2660_RS04765 or BQ2660_RS07315 or BQ2660_RS11150 | -
L-methionine-R-sulfoxide reductase | L-methionine-R-sulfoxide + Reduced thioredoxin → Water + L-methionine + Oxidized thioredoxin | cytosol | 1.8.4.14 | BQ2660_RS06570 | -
RE3009C | Phosphoadenosine phosphosulfate + Reduced thioredoxin → 2 proton + adenosine 3,5-bismonophosphate(4-) + Sulfite + Oxidized thioredoxin | cytosol | - | BQ2660_RS07080 | -
Serine acetyltransferase (EC 2.3.1.30) | Acetyl-CoA + L-serine → O-Acetyl-L-serine + Coenzyme A | cytosol | 2.3.1.30 | BQ2660_RS10415 | -
cysteine synthase | O-Acetyl-L-serine + Hydrogen sulfide → Acetate + L-cysteine + proton | cytosol | 2.5.1.47 | BQ2660_RS07610 or BQ2660_RS05060 | -
L-Serine Ammonia-Lyase Ec:4.3.1.17 | L-serine → Ammonium + Pyruvate | cytosol | 4.3.1.17 | (BQ2660_RS03380 and BQ2660_RS03385) or BQ2660_RS09950 | -